DUMP biosynthesis in Eudyptes sclateri

Class: Pyrimidine metabolism. Proteins placed by automatic annotation (unreviewed entries).

Sub-pathway: dUMP from dCTP (dUTP route)
Step 2 of 2: dUTP diphosphatase (EC 3.6.1.23). Genes: DUT (FQV14_0014554, A0A8J4J2X5)
  dUTP + H2O = dUMP + diphosphate + H(+) [RHEA:10248]
